Thiamine metabolism - Thermotoga maritima MSB8
KEGG pathway tmm00730
Organism: Thermotoga maritima MSB8 (Prokaryotes > Bacteria > Thermotogota > Thermotoga)
The steps and any description are KEGG's general ones. This genome's genes are matched to them by orthology.
Class: Metabolism > Metabolism of cofactors and vitamins

Thiamine biosynthesis, prokaryotes, AIR (+ DXP/tyrosine) => TMP/TPP (module M00127, partly present):
1. Sulfur-carrier protein => Adenylyl-[sulfur-carrier protein]. Reaction R07459. No gene is listed for this step.
2. Adenylyl-[sulfur-carrier protein] => Thiocarboxy-[sulfur-carrier protein]. [Enzyme]-S-sulfanylcysteine + Adenylyl-[sulfur-carrier protein] + Reduced acceptor <=> AMP + Thiocarboxy-[sulfur-carrier protein] + [Enzyme]-cysteine + Acceptor (R07461, EC 2.8.1.4). Catalysed by tRNA uracil 4-sulfurtransferase: Tmari_1702.
3. New starting compound: L-Tyrosine => Iminoglycine. L-Tyrosine + S-Adenosyl-L-methionine + Reduced acceptor <=> Iminoglycine + 4-Cresol + 5'-Deoxyadenosine + L-Methionine + Acceptor (R10246, EC 4.1.99.19). Catalysed by 2-iminoacetate synthase: Tmari_1272.
4. 1-Deoxy-D-xylulose 5-phosphate + Iminoglycine + Thiocarboxy-[sulfur-carrier protein] => 2-[(2R,5Z)-2-Carboxy-4-methylthiazol-5(2H)-ylidene]ethyl phosphate. Reaction R10247. No gene is listed for this step.
5. 2-[(2R,5Z)-2-Carboxy-4-methylthiazol-5(2H)-ylidene]ethyl phosphate => 2-(2-Carboxy-4-methylthiazol-5-yl)ethyl phosphate. Reaction R09977. No gene is listed for this step.
6. New starting compound: Aminoimidazole ribotide => 4-Amino-2-methyl-5-(phosphooxymethyl)pyrimidine. Aminoimidazole ribotide + S-Adenosyl-L-methionine <=> 4-Amino-2-methyl-5-(phosphooxymethyl)pyrimidine + 5'-Deoxyadenosine + L-Methionine + Formate + CO (R03472, EC 4.1.99.17). Catalysed by phosphomethylpyrimidine synthase: Tmari_0789.
7. 4-Amino-2-methyl-5-(phosphooxymethyl)pyrimidine => 4-Amino-5-hydroxymethyl-2-methylpyrimidine diphosphate. ATP + 4-Amino-2-methyl-5-(phosphooxymethyl)pyrimidine <=> ADP + 4-Amino-5-hydroxymethyl-2-methylpyrimidine diphosphate (R04509, EC 2.7.4.7). Catalysed by hydroxymethylpyrimidine kinase / phosphomethylpyrimidine kinase / thiamine-phosphate diphosphorylase: Tmari_0791.
8. 4-Amino-5-hydroxymethyl-2-methylpyrimidine diphosphate + 2-(2-Carboxy-4-methylthiazol-5-yl)ethyl phosphate => Thiamin monophosphate. 4-Amino-5-hydroxymethyl-2-methylpyrimidine diphosphate + 2-(2-Carboxy-4-methylthiazol-5-yl)ethyl phosphate <=> Thiamin monophosphate + Diphosphate + CO2 (R10712, EC 2.5.1.3). Catalysed by hydroxymethylpyrimidine kinase / phosphomethylpyrimidine kinase / thiamine-phosphate diphosphorylase: Tmari_0791.
9. Thiamin monophosphate => Thiamin diphosphate. Reaction R00617. No gene is listed for this step.

Thiamine salvage pathway, HMP/HET => TMP (module M00899, partly present):
1. 5-(2-Hydroxyethyl)-4-methylthiazole => 4-Methyl-5-(2-phosphooxyethyl)thiazole. Reaction R04448. No gene is listed for this step.
2. New starting compound: 4-Amino-5-hydroxymethyl-2-methylpyrimidine => 4-Amino-2-methyl-5-(phosphooxymethyl)pyrimidine. ATP + 4-Amino-5-hydroxymethyl-2-methylpyrimidine <=> ADP + 4-Amino-2-methyl-5-(phosphooxymethyl)pyrimidine (R03471, EC 2.7.1.49). Catalysed by hydroxymethylpyrimidine kinase / phosphomethylpyrimidine kinase / thiamine-phosphate diphosphorylase: Tmari_0791.
3. 4-Amino-2-methyl-5-(phosphooxymethyl)pyrimidine => 4-Amino-5-hydroxymethyl-2-methylpyrimidine diphosphate. Reaction R04509 (Tmari_0791), as in step 7 of module M00127.
4. 4-Amino-5-hydroxymethyl-2-methylpyrimidine diphosphate + 4-Methyl-5-(2-phosphooxyethyl)thiazole => Thiamin monophosphate. 4-Amino-5-hydroxymethyl-2-methylpyrimidine diphosphate + 4-Methyl-5-(2-phosphooxyethyl)thiazole <=> Diphosphate + Thiamin monophosphate (R03223, EC 2.5.1.3). Catalysed by hydroxymethylpyrimidine kinase / phosphomethylpyrimidine kinase / thiamine-phosphate diphosphorylase: Tmari_0791.

Further reactions:
  Thiamin monophosphate => Thiamine. Thiamin monophosphate + H2O <=> Thiamine + Orthophosphate (R02135, EC 3.1.3.1, 3.1.3.100). Catalysed by alkaline phosphatase: Tmari_0153; ribosome biogenesis GTPase / thiamine phosphate phosphatase: Tmari_1725.
  Thiamine => Thiamin diphosphate. ATP + Thiamine <=> AMP + Thiamin diphosphate (R00619, EC 2.7.6.2). Catalysed by thiamine pyrophosphokinase: Tmari_0890.
  Glycine + NAD+ => ADP-5-ethyl-4-methylthiazole-2-carboxylate. NAD+ + Glycine + Hydrogen sulfide <=> Nicotinamide + ADP-5-ethyl-4-methylthiazole-2-carboxylate + 3 H2O (R12026, EC 2.4.2.59). Catalysed by sulfide-dependent adenosine diphosphate thiazole synthase: Tmari_0788.
  Thiamin diphosphate => Thiamin monophosphate. Thiamin diphosphate + H2O <=> Thiamin monophosphate + Orthophosphate (R00615, EC 3.6.1.15, 3.6.1.-). Catalysed by nucleoside-triphosphatase: Tmari_0033; ribosome biogenesis GTPase / thiamine phosphate phosphatase: Tmari_1725.
  Thiamin diphosphate => Thiamin triphosphate. Thiamin diphosphate + ADP <=> Thiamin triphosphate + AMP (R11319, EC 2.7.4.3). Catalysed by adenylate kinase: Tmari_1487.
  D-Glyceraldehyde 3-phosphate + Pyruvate => 1-Deoxy-D-xylulose 5-phosphate. Pyruvate + D-Glyceraldehyde 3-phosphate <=> 1-Deoxy-D-xylulose 5-phosphate + CO2 (R05636, EC 2.2.1.7). Catalysed by 1-deoxy-D-xylulose-5-phosphate synthase: Tmari_1779.
  [Enzyme]-cysteine + L-Cysteine => [Enzyme]-S-sulfanylcysteine. [Enzyme]-cysteine + L-Cysteine <=> [Enzyme]-S-sulfanylcysteine + L-Alanine (R07460, EC 2.8.1.7). Catalysed by cysteine desulfurase: Tmari_1700.
